# Protein biosynthesis > ribosome biogenesis > small ribosomal subunit (SSU) > SSU proteome > component RPS14

Organism: Carica papaya
Source: MapMan bin assignment (PLAZA 5.0)

Genes assigned to this bin (2):
- Cpa.g.sc21.83
- Cpa.g.sc104.104

Identifier: 17.1.3.1.15
Parent bin: Protein biosynthesis > ribosome biogenesis > small ribosomal subunit (SSU) > SSU proteome
